Minicystis-rosea (paromita98/RECONSTRUCTION-OF-GENOME-SCALE-METABOLIC-MODEL): selenate reduction
Organism: Minicystis rosea
3 reactions and 2 genes.

1. ATP:sulfate adenylyltransferase (rxn00379_c0), EC 2.7.7.4
   ATP + Sulfate <-> PPi + APS  (cytosol)
   Genes: NZ_CP016211_1_5394214_5392916 and NZ_CP016211_1_5395119_5394214

2. AMP,sulfite:glutathione-disulfide oxidoreductase (adenosine-5'-phosphosulfate-forming) (rxn03983_c0), EC 1.8.4.9
   2 GSH + APS -> H+ + Oxidized glutathione + AMP + Sulfite  (cytosol)

3. ATP:selenate adenylyltransferase (rxn03373_c0), EC 2.7.7.4
   ATP + Selenate -> H+ + PPi + Adenylylselenate  (cytosol)
   Genes: NZ_CP016211_1_5394214_5392916 and NZ_CP016211_1_5395119_5394214

Genes: NZ_CP016211_1_5394214_5392916, NZ_CP016211_1_5395119_5394214